Organism: Fulvimarina endophytica. Proteins placed by automatic annotation (unreviewed entries).

Other members. Genes: puuE (DYI37_09160, A0A371X5G7)

Pathway: urate degradation (purine metabolism) in Fulvimarina endophytica.
